# Vesicle trafficking > post-Golgi trafficking > vesicle tethering > HOPS/CORVET tethering complexes > HOPS-specific component VPS41/VAM2

Organism: Olea europaea
Source: MapMan bin assignment (PLAZA 5.0)

Genes assigned to this bin (2):
- Oeu000610.1
- Oeu035522.1

Identifier: 22.3.4.9.6
Parent bin: Vesicle trafficking > post-Golgi trafficking > vesicle tethering > HOPS/CORVET tethering complexes
